Lipoprotein biosynthesis (diacylglyceryl transfer) in Pigmentiphaga litoralis

Class: Protein modification. Proteins placed by automatic annotation (unreviewed entries).

Member: phosphatidylglycerol--prolipoprotein diacylglyceryl transferase (EC 2.5.1.145). Genes: lgt (FHW18_001512, A0A7Y9ISH1)
  L-cysteinyl-[prolipoprotein] + a 1,2-diacyl-sn-glycero-3-phospho-(1'-sn-glycerol) = an S-1,2-diacyl-sn-glyceryl-L-cysteinyl-[prolipoprotein] + sn-glycerol 1-phosphate + H(+) [RHEA:56712]
